Path2Models BMID000000140474: Nitrogen metabolism
Organism: Caldicellulosiruptor hydrothermalis (strain DSM 18901 / VKM B-2411 / 108)
11 reactions and 19 genes.
The model assigns no subsystems; reactions are grouped by the KEGG pathway of their KEGG reaction, so a group may be only a fragment of its pathway. Arrows are two-way because the pipeline did not curate directions.

1. L-Glutamate:ammonia ligase (ADP-forming), EC 6.3.1.2
   H(+) + L-glutamine zwitterion + ADP + phosphate ⇌ NH4(+) + ATP + L-glutamate  (intracellular)
   Genes: Calhy_2013 or MetaCyc_GHA8_2066_MONOMER

2. L-Glutamate:NADP+ oxidoreductase (transaminating), EC 1.4.1.13
   H(+) + 2-oxoglutarate + L-glutamine zwitterion + NADPH ⇌ NADP(+) + 2 L-glutamate  (intracellular)
   Genes: Calhy_0496 or Calhy_2012 or Calhy_1606 or Calhy_1198 or MetaCyc_GHA8_159_MONOMER

3. L-glutamate:NAD+ oxidoreductase (transaminating), EC 1.4.1.14
   H(+) + NADH(2-) + 2-oxoglutarate + L-glutamine zwitterion ⇌ NAD(+) + 2 L-glutamate  (intracellular)
   Genes: Calhy_0496 or Calhy_2012 or Calhy_1606 or Calhy_1198

4. L-glutamate:NAD+ oxidoreductase (deaminating), EC 1.4.1.2, 1.4.1.3, 1.4.1.4
   H2O + NAD(+) + L-glutamate ⇌ H(+) + NADH(2-) + NH4(+) + 2-oxoglutarate  (intracellular)
   Genes: Calhy_0496 or Calhy_1606 or Calhy_2012

5. L-Glutamate:NADP+ oxidoreductase (deaminating), EC 1.4.1.13, 1.4.1.2, 1.4.1.3, 1.4.1.4
   H2O + NADP(+) + L-glutamate ⇌ H(+) + NH4(+) + 2-oxoglutarate + NADPH  (intracellular)
   Genes: Calhy_0496 or Calhy_1606 or Calhy_2012 or MetaCyc_GHA8_159_MONOMER

6. L-glutamate:ferredoxin oxidoreductase (transaminating), EC 1.4.7.1
   2 H(+) + 2 reduced ferredoxin + 2-oxoglutarate + L-glutamine zwitterion ⇌ 2 oxidized ferredoxin + 2 L-glutamate  (intracellular)
   Genes: MetaCyc_GHA8_739_MONOMER

7. reduced ferredoxin:dinitrogen oxidoreductase (ATP-hydrolysing), EC 1.18.6.1
   8 H(+) + 8 reduced ferredoxin + 16 H2O + 16 ATP + dinitrogen ⇌ 2 NH4(+) + 8 oxidized ferredoxin + 16 ADP + 16 phosphate + H2  (intracellular)
   Genes: Calhy_2139 or Calhy_2140 or Calhy_2145 or MetaCyc_GHA8_2193_MONOMER or MetaCyc_GHA8_2194_MONOMER or MetaCyc_GHA8_2200_MONOMER

8. Reduced flavodoxin:dinitrogen oxidoreductase (ATP-hydrolysing), EC 1.19.6.1
   H2O + ATP + 6 a reduced flavodoxin + dinitrogen ⇌ 2 NH4(+) + 6 an oxidized flavodoxin + ADP + phosphate  (intracellular)
   Genes: Calhy_2139 or Calhy_2140 or Calhy_2145

9. Nitrile aminohydrolase, EC 3.5.5.1, 3.5.5.2, 3.5.5.5, 3.5.5.7
   2 H2O + a nitrile ⇌ NH4(+) + fatty acid anion  (intracellular)
   Genes: MetaCyc_GHA8_2080_MONOMER

10. Carbon-dioxide:ammonia ligase (ADP-forming,carbamate-phosphorylating), EC 6.3.4.16
   3 H(+) + carbamoyl phosphate(2-) + 2 ADP + phosphate ⇌ CO(2) + NH4(+) + H2O + 2 ATP  (intracellular)
   Genes: MetaCyc_GHA8_1230_MONOMER or MetaCyc_GHA8_1231_MONOMER or MetaCyc_GHA8_1395_MONOMER

11. nitrite:acceptor oxidoreductase, EC 1.7.99.4
   nitrite + H2O + an oxidized electron acceptor ⇌ nitrate + AH2  (intracellular)
   Genes: MetaCyc_GHA8_1554_MONOMER